Organism: Streptosporangium sandarakinum. Proteins placed by automatic annotation (unreviewed entries).

Sub-pathway: UMP from uracil
Step 1 of 1: uracil phosphoribosyltransferase (EC 2.4.2.9). Genes: upp (HDA43_003330, A0A852V4F2)
  UMP + diphosphate = 5-phospho-alpha-D-ribose 1-diphosphate + uracil [RHEA:13017]

Pathway: UMP biosynthesis via salvage pathway (pyrimidine metabolism) in Streptosporangium sandarakinum.
